Organism: Cucumis sativus L.
Source: MapMan bin assignment (PLAZA 5.0)

Genes assigned to this bin (2):
- CsaV3_1G015920
- CsaV3_1G015010

MapMan bin: Polyamine metabolism > putrescine biosynthesis > plastidial/nuclear pathway > N-carbamoylputrescine amidohydrolase
Identifier: 8.1.1.3
Parent bin: Polyamine metabolism > putrescine biosynthesis > plastidial/nuclear pathway
